One subsystem of 7998 (GEMsforTrophicLevels), a genome-scale metabolic model of Ictalurus punctatus: 45 reactions and 53 genes.

- [protein]-L-serine + UDP-xylose -> H+ + UDP + Xyl-L-Ser-[protein] in the endoplasmic reticulum. HMR_7200 (EC 2.4.2.26), encoded by ENSIPUG00000009255 or ENSIPUG00000013981.
- UDP-galactose + Xyl-L-Ser-[protein] -> Gal-Xyl-L-Ser-[protein] + H+ + UDP in the Golgi apparatus. HMR_7202 (EC 2.4.1.133), encoded by ENSIPUG00000000943.
- Gal-Xyl-L-Ser-[protein] + UDP-galactose -> Gal2-Xyl-L-Ser-[protein] + H+ + UDP in the Golgi apparatus. HMR_7203 (EC 2.4.1.134), encoded by ENSIPUG00000023945.
- Gal2-Xyl-L-Ser-[protein] + UDP-glucuronate -> 3-beta-D-glucuronosyl-3-beta-D-galactosyl-4-beta-D-galactosyl-O-beta-D-xylosylprotein + H+ + UDP in the Golgi apparatus. HMR_7205 (EC 2.4.1.135), encoded by ENSIPUG00000003870 or ENSIPUG00000011867 or ENSIPUG00000020608 or ENSIPUG00000024274.
- 3-beta-D-glucuronosyl-3-beta-D-galactosyl-4-beta-D-galactosyl-O-beta-D-xylosylprotein + UDP-N-acetyl-D-galactosamine -> chondroitin sulfate precursor (GalNAc-GlcA-(Gal)2-Xyl-L-Ser (protein)) + H+ + UDP in the Golgi apparatus. HMR_7206 (EC 2.4.1.174), encoded by ENSIPUG00000021464 or ENSIPUG00000024332 or ENSIPUG00000025079.
- chondroitin sulfate precursor (GalNAc-GlcA-(Gal)2-Xyl-L-Ser (protein)) + 2 PAPS -> chondroitin sulfate A (GalNAc4S-GlcA), B (IdoA2S-GalNAc4S), and E (GalNAc4,6diS-GlcA), precursor 1 + 2 H+ + 2 PAP in the Golgi apparatus. HMR_7491 (EC 2.8.2.5, 2.8.2.35), encoded by ENSIPUG00000010720 or ENSIPUG00000017433 or ENSIPUG00000018365 or ENSIPUG00000020933 or ENSIPUG00000023097.
- chondroitin sulfate A (GalNAc4S-GlcA), B (IdoA2S-GalNAc4S), and E (GalNAc4,6diS-GlcA), precursor 1 + 2 PAPS -> chondroitin sulfate E (GalNAc4,6diS-GlcA), precursor 2 + 2 H+ + 2 PAP in the Golgi apparatus. HMR_7492 (EC 2.8.2.17), encoded by ENSIPUG00000022436.
- chondroitin sulfate E (GalNAc4,6diS-GlcA), precursor 2 + UDP-glucuronate -> chondroitin sulfate E (GalNAc4,6diS-GlcA), precursor 3 + H+ + UDP in the Golgi apparatus. HMR_7493 (EC 2.4.1.175, 2.4.1.226), encoded by ENSIPUG00000003424 or ENSIPUG00000005872 or ENSIPUG00000023058.
- chondroitin sulfate E (GalNAc4,6diS-GlcA), precursor 3 + UDP-N-acetylglucosamine -> chondroitin sulfate E (GalNAc4,6diS-GlcA), precursor 4 + H+ + UDP in the Golgi apparatus. HMR_7494 (EC 2.4.1.226), encoded by ENSIPUG00000003424 or ENSIPUG00000005872 or ENSIPUG00000021464 or ENSIPUG00000023058 or ENSIPUG00000024332 or ENSIPUG00000025079.
- chondroitin sulfate E (GalNAc4,6diS-GlcA), precursor 4 + PAPS -> chondroitin sulfate E (GalNAc4,6diS-GlcA), precursor 5a + H+ + PAP in the Golgi apparatus. HMR_7551, encoded by ENSIPUG00000010720 or ENSIPUG00000017433 or ENSIPUG00000018365 or ENSIPUG00000020933 or ENSIPUG00000023097.
- chondroitin sulfate E (GalNAc4,6diS-GlcA), precursor 5a + PAPS -> chondroitin sulfate E (GalNAc4,6diS-GlcA) proteoglycan + H+ + PAP in the Golgi apparatus. HMR_7553 (EC 2.8.2.17), encoded by ENSIPUG00000022436.
- chondroitin sulfate E (GalNAc4,6diS-GlcA), precursor 4 + PAPS -> chondroitin sulfate E (GalNAc4,6diS-GlcA), precursor 5b + H+ + PAP in the Golgi apparatus. HMR_7552 (EC 2.8.2.17, 2.8.2.33), encoded by ENSIPUG00000002002 or ENSIPUG00000002375 or ENSIPUG00000022436 or ENSIPUG00000024612.
- chondroitin sulfate E (GalNAc4,6diS-GlcA), precursor 5b + PAPS -> chondroitin sulfate E (GalNAc4,6diS-GlcA) proteoglycan + H+ + PAP in the Golgi apparatus. HMR_7554, no gene assigned. PMID 10956661.
- chondroitin sulfate A (GalNAc4S-GlcA), B (IdoA2S-GalNAc4S), and E (GalNAc4,6diS-GlcA), precursor 1 + UDP-glucuronate -> chondroitin sulfate A (GalNAc4S-GlcA) and B (IdoA2S-GalNAc4S), precursor 2 + H+ + UDP in the Golgi apparatus. HMR_7495 (EC 2.4.1.175, 2.4.1.226), encoded by ENSIPUG00000003424 or ENSIPUG00000005872 or ENSIPUG00000023058.
- chondroitin sulfate A (GalNAc4S-GlcA) and B (IdoA2S-GalNAc4S), precursor 2 + UDP-N-acetylglucosamine -> chondroitin sulfate A (GalNAc4S-GlcA) and B (IdoA2S-GalNAc4S), precursor 3 + H+ + UDP in the Golgi apparatus. HMR_7496 (EC 2.4.1.226), encoded by ENSIPUG00000003424 or ENSIPUG00000005872 or ENSIPUG00000021464 or ENSIPUG00000023058 or ENSIPUG00000024332 or ENSIPUG00000025079.
- chondroitin sulfate A (GalNAc4S-GlcA) and B (IdoA2S-GalNAc4S), precursor 3 -> chondroitin sulfate B (IdoA2S-GalNAc4S), precursor 4 in the Golgi apparatus. HMR_7497, no gene assigned.
- chondroitin sulfate B (IdoA2S-GalNAc4S), precursor 4 + PAPS -> chondroitin sulfate B (IdoA2S-GalNAc4s), precursor 5 + H+ + PAP in the Golgi apparatus. HMR_7509 (EC 2.8.2.5, 2.8.2.35), encoded by ENSIPUG00000010720 or ENSIPUG00000017433 or ENSIPUG00000018365 or ENSIPUG00000020933 or ENSIPUG00000023097.
- chondroitin sulfate B (IdoA2S-GalNAc4s), precursor 5 + PAPS -> chondroitin sulfate B - dermatan sulfate (IdoA2S-GalNAc4S) proteoglycan + H+ + PAP in the Golgi apparatus. HMR_7510 (EC 5.1.3.19, 2.8.2.-), encoded by ENSIPUG00000001662 or ENSIPUG00000006670.
- chondroitin sulfate A (GalNAc4S-GlcA) and B (IdoA2S-GalNAc4S), precursor 3 + PAPS -> chondroitin sulfate A (GalNAc4S-GlcA) proteoglycan + H+ + PAP in the Golgi apparatus. HMR_7498, encoded by ENSIPUG00000010720 or ENSIPUG00000017433 or ENSIPUG00000018365 or ENSIPUG00000020933 or ENSIPUG00000023097.
- chondroitin sulfate precursor (GalNAc-GlcA-(Gal)2-Xyl-L-Ser (protein)) + 2 PAPS -> chondroitin sulfate C (GalNAc6S-GlcA) and D (GlcNAc6S-GlcA2S), precursor 1 + 2 H+ + 2 PAP in the Golgi apparatus. HMR_7519 (EC 2.8.2.17, 2.8.2.33), encoded by ENSIPUG00000002002 or ENSIPUG00000002375 or ENSIPUG00000022436 or ENSIPUG00000024612.
- chondroitin sulfate C (GalNAc6S-GlcA) and D (GlcNAc6S-GlcA2S), precursor 1 + 2 PAPS -> chondroitin sulfate E (GalNAc4,6diS-GlcA), precursor 2 + 2 H+ + 2 PAP in the Golgi apparatus. HMR_7490, no gene assigned.
- chondroitin sulfate C (GalNAc6S-GlcA) and D (GlcNAc6S-GlcA2S), precursor 1 + UDP-glucuronate -> chondroitin sulfate C (GalNAc6S-GlcA), precursor 2 + H+ + UDP in the Golgi apparatus. HMR_7520 (EC 2.4.1.175, 2.4.1.226), encoded by ENSIPUG00000003424 or ENSIPUG00000005872 or ENSIPUG00000023058.
- chondroitin sulfate C (GalNAc6S-GlcA), precursor 2 + UDP-N-acetylglucosamine -> chondroitin sulfate C (GalNAc6S-GlcA), precursor 3 + H+ + UDP in the Golgi apparatus. HMR_7521 (EC 2.4.1.226), encoded by ENSIPUG00000003424 or ENSIPUG00000005872 or ENSIPUG00000021464 or ENSIPUG00000023058 or ENSIPUG00000024332 or ENSIPUG00000025079.
- chondroitin sulfate C (GalNAc6S-GlcA), precursor 3 + PAPS -> chondroitin sulfate C (GalNAc6S-GlcA) proteoglycan + H+ + PAP in the Golgi apparatus. HMR_7522 (EC 2.8.2.17, 2.8.2.33), encoded by ENSIPUG00000002002 or ENSIPUG00000002375 or ENSIPUG00000022436 or ENSIPUG00000024612.
- chondroitin sulfate C (GalNAc6S-GlcA) and D (GlcNAc6S-GlcA2S), precursor 1 + PAPS -> chondroitin sulfate D (GlcNAc6S-GlcA2S) precursor 2 + H+ + PAP in the Golgi apparatus. HMR_7534 (EC 2.8.2.-), encoded by ENSIPUG00000006670.
- chondroitin sulfate D (GlcNAc6S-GlcA2S) precursor 2 + UDP-glucuronate -> chondroitin sulfate D (GlcNAc6S-GlcA2S), precursor 3 + H+ + UDP in the Golgi apparatus. HMR_7535 (EC 2.4.1.175, 2.4.1.226), encoded by ENSIPUG00000003424 or ENSIPUG00000005872 or ENSIPUG00000023058.
- chondroitin sulfate D (GlcNAc6S-GlcA2S), precursor 3 + UDP-N-acetylglucosamine -> chondroitin sulfate D (GlcNAc6S-GlcA2S), precursor 4 + H+ + UDP in the Golgi apparatus. HMR_7536 (EC 2.4.1.226), encoded by ENSIPUG00000003424 or ENSIPUG00000005872 or ENSIPUG00000021464 or ENSIPUG00000023058 or ENSIPUG00000024332 or ENSIPUG00000025079.
- chondroitin sulfate D (GlcNAc6S-GlcA2S), precursor 4 + PAPS -> chondroitin sulfate D (GlcNAc6S-GlcA2S), precursor 5 + H+ + PAP in the Golgi apparatus. HMR_7537 (EC 2.8.2.17, 2.8.2.33), encoded by ENSIPUG00000002002 or ENSIPUG00000002375 or ENSIPUG00000022436 or ENSIPUG00000024612.
- chondroitin sulfate D (GlcNAc6S-GlcA2S), precursor 5 + PAPS -> chondroitin sulfate D (GlcNAc6S-GlcA2S) proteoglycan + H+ + PAP in the Golgi apparatus. HMR_7538 (EC 2.8.2.-), encoded by ENSIPUG00000006670.
- 3-beta-D-glucuronosyl-3-beta-D-galactosyl-4-beta-D-galactosyl-O-beta-D-xylosylprotein + UDP-N-acetylglucosamine -> H+ + heparan sulfate, precursor 1 + UDP in the Golgi apparatus. HMR_7207 (EC 2.4.1.223), encoded by ENSIPUG00000020601.
- heparan sulfate, precursor 1 + UDP-glucuronate -> H+ + heparan sulfate, precursor 2 + UDP in the Golgi apparatus. HMR_7208 (EC 2.4.1.224, 2.4.1.225), encoded by (ENSIPUG00000005297 or ENSIPUG00000015076) and ENSIPUG00000004533.
- heparan sulfate, precursor 2 + UDP-N-acetylglucosamine -> H+ + heparan sulfate, precursor 3 + UDP in the Golgi apparatus. HMR_7209 (EC 2.4.1.223, 2.4.1.224, 2.4.1.225), encoded by ((ENSIPUG00000005297 or ENSIPUG00000015076) and ENSIPUG00000004533) or ENSIPUG00000011329 or ENSIPUG00000015279 or ENSIPUG00000020601.
- heparan sulfate, precursor 3 + UDP-glucuronate -> H+ + heparan sulfate, precursor 4 + UDP in the Golgi apparatus. HMR_7210 (EC 2.4.1.224, 2.4.1.225), encoded by (ENSIPUG00000005297 or ENSIPUG00000015076) and ENSIPUG00000004533.
- heparan sulfate, precursor 4 + UDP-N-acetylglucosamine -> H+ + heparan sulfate, precursor 5 + UDP in the Golgi apparatus. HMR_7211 (EC 2.4.1.223, 2.4.1.224, 2.4.1.225), encoded by ((ENSIPUG00000005297 or ENSIPUG00000015076) and ENSIPUG00000004533) or ENSIPUG00000011329 or ENSIPUG00000015279 or ENSIPUG00000020601.
- heparan sulfate, precursor 5 + UDP-glucuronate -> H+ + heparan sulfate, precursor 6 + UDP in the Golgi apparatus. HMR_7212 (EC 2.4.1.224, 2.4.1.225), encoded by (ENSIPUG00000005297 or ENSIPUG00000015076) and ENSIPUG00000004533.
- heparan sulfate, precursor 6 + UDP-N-acetylglucosamine -> H+ + heparan sulfate, precursor 7 + UDP in the Golgi apparatus. HMR_7213 (EC 2.4.1.223, 2.4.1.224, 2.4.1.225), encoded by ((ENSIPUG00000005297 or ENSIPUG00000015076) and ENSIPUG00000004533) or ENSIPUG00000011329 or ENSIPUG00000015279 or ENSIPUG00000020601.
- heparan sulfate, precursor 7 + UDP-glucuronate -> H+ + heparan sulfate, precursor 8 + UDP in the Golgi apparatus. HMR_7214 (EC 2.4.1.224, 2.4.1.225), encoded by (ENSIPUG00000005297 or ENSIPUG00000015076) and ENSIPUG00000004533.
- heparan sulfate, precursor 8 + UDP-N-acetylglucosamine -> H+ + heparan sulfate, precursor 9 + UDP in the Golgi apparatus. HMR_7215 (EC 2.4.1.223, 2.4.1.224, 2.4.1.225), encoded by ((ENSIPUG00000005297 or ENSIPUG00000015076) and ENSIPUG00000004533) or ENSIPUG00000011329 or ENSIPUG00000015279 or ENSIPUG00000020601.
- 4 H2O + heparan sulfate, precursor 9 + 4 PAPS -> 4 acetate + 4 H+ + heparan sulfate, precursor 10 + 4 PAP in the Golgi apparatus. HMR_7216 (EC 2.8.2.8), encoded by ENSIPUG00000002589 or ENSIPUG00000004111 or ENSIPUG00000005215 or ENSIPUG00000009015 or ENSIPUG00000013703 or ENSIPUG00000014493 or ENSIPUG00000017545 or ENSIPUG00000019728.
- heparan sulfate, precursor 10 -> heparan sulfate, precursor 11 in the Golgi apparatus. HMR_7217 (EC 5.1.3.17), encoded by ENSIPUG00000010184 or ENSIPUG00000019029.
- heparan sulfate, precursor 11 + 2 PAPS -> 2 H+ + heparan sulfate, precursor 12 + 2 PAP in the Golgi apparatus. HMR_7218 (EC 2.8.2.-), encoded by ENSIPUG00000012934 or ENSIPUG00000018441.
- heparan sulfate, precursor 12 + 3 PAPS -> 3 H+ + heparan sulfate, precursor 13 + 3 PAP in the Golgi apparatus. HMR_7219 (EC 2.8.2.-), encoded by ENSIPUG00000000988 or ENSIPUG00000004826 or ENSIPUG00000007988 or ENSIPUG00000021792.
- heparan sulfate, precursor 13 + PAPS -> H+ + heparan sulfate, precursor 14 + PAP in the Golgi apparatus. HMR_7220 (EC 2.8.2.23), encoded by ENSIPUG00000000339 or ENSIPUG00000001627 or ENSIPUG00000019246.
- heparan sulfate, precursor 14 + PAPS -> H+ + heparan sulfate, precursor 15 + PAP in the Golgi apparatus. HMR_7221 (EC 2.8.2.23, 2.8.2.29), encoded by ENSIPUG00000001627 or ENSIPUG00000019246 or ENSIPUG00000019256.
- heparan sulfate, precursor 15 + PAPS -> H+ + heparan sulfate proteoglycan + PAP in the Golgi apparatus. HMR_7222 (EC 2.8.2.23, 2.8.2.30), encoded by ENSIPUG00000000339 or ENSIPUG00000001627 or ENSIPUG00000004111 or ENSIPUG00000005215 or ENSIPUG00000013703 or ENSIPUG00000018884 or ENSIPUG00000019246 or ENSIPUG00000020566.

Genes: ENSIPUG00000009255, ENSIPUG00000013981, ENSIPUG00000000943, ENSIPUG00000023945, ENSIPUG00000003870, ENSIPUG00000011867, ENSIPUG00000020608, ENSIPUG00000024274, ENSIPUG00000021464, ENSIPUG00000024332, ENSIPUG00000025079, ENSIPUG00000020601, ENSIPUG00000005297, ENSIPUG00000015076, ENSIPUG00000004533, ENSIPUG00000011329, ENSIPUG00000015279, ENSIPUG00000002589, ENSIPUG00000004111, ENSIPUG00000005215, ENSIPUG00000009015, ENSIPUG00000013703, ENSIPUG00000014493, ENSIPUG00000017545, ENSIPUG00000019728, ENSIPUG00000010184, ENSIPUG00000019029, ENSIPUG00000012934, ENSIPUG00000018441, ENSIPUG00000000988, ENSIPUG00000004826, ENSIPUG00000007988, ENSIPUG00000021792, ENSIPUG00000000339, ENSIPUG00000001627, ENSIPUG00000019246, ENSIPUG00000019256, ENSIPUG00000018884, ENSIPUG00000020566, ENSIPUG00000010720, ENSIPUG00000017433, ENSIPUG00000018365, ENSIPUG00000020933, ENSIPUG00000023097, ENSIPUG00000022436, ENSIPUG00000003424, ENSIPUG00000005872, ENSIPUG00000023058, ENSIPUG00000001662, ENSIPUG00000006670, ENSIPUG00000002002, ENSIPUG00000002375, ENSIPUG00000024612

Subsystem: Chondroitin / heparan sulfate biosynthesis